Chlorocyclohexane and chlorobenzene degradation - Actinacidiphila bryophytorum
KEGG pathway abry00361
Organism: Actinacidiphila bryophytorum (Prokaryotes > Bacteria > Actinomycetota > Actinacidiphila)
Genes are placed on KEGG's reference pathway by orthology. The organism may not use every step.
Class: Metabolism > Xenobiotics biodegradation and metabolism

## Reactions
  1,3,4,6-Tetrachloro-1,4-cyclohexadiene => 2,4,5-Trichloro-2,5-cyclohexadiene-1-ol. 1,3,4,6-Tetrachloro-1,4-cyclohexadiene + H2O <=> 2,4,5-Trichloro-2,5-cyclohexadiene-1-ol + Hydrochloric acid (R05369, EC 3.8.1.5). Catalysed by haloalkane dehalogenase: NYE86_29925.
  2,4,5-Trichloro-2,5-cyclohexadiene-1-ol => 2,5-Dichloro-2,5-cyclohexadiene-1,4-diol. 2,4,5-Trichloro-2,5-cyclohexadiene-1-ol + H2O <=> 2,5-Dichloro-2,5-cyclohexadiene-1,4-diol + Hydrochloric acid (R05370, EC 3.8.1.5). Catalysed by haloalkane dehalogenase: NYE86_29925.
  2,5-Dichloro-carboxymethylenebut-2-en-4-olide => 2,5-Dichloro-4-oxohex-2-enedioate. 2,5-Dichloro-carboxymethylenebut-2-en-4-olide + H2O <=> 2,5-Dichloro-4-oxohex-2-enedioate (R06835, EC 3.1.1.45). Catalysed by carboxymethylenebutenolidase: NYE86_03110.
  Chloroacetic acid => Glycolate. Chloroacetic acid + H2O <=> Glycolate + Hydrochloric acid (R05287, EC 3.8.1.3). Catalysed by haloacetate dehalogenase: NYE86_15360.
  cis-2-Chloro-4-carboxymethylenebut-2-en-1,4-olide => 2-Chloromaleylacetate. cis-2-Chloro-4-carboxymethylenebut-2-en-1,4-olide + H2O <=> 2-Chloromaleylacetate (R05511, EC 3.1.1.45). Catalysed by carboxymethylenebutenolidase: NYE86_03110.
  trans-4-Carboxymethylenebut-2-en-4-olide => 2-Maleylacetate. trans-4-Carboxymethylenebut-2-en-4-olide + H2O <=> 2-Maleylacetate (R06838, EC 3.1.1.45). Catalysed by carboxymethylenebutenolidase: NYE86_03110.
  2,4-Dichlorophenol => 3,5-Dichlorocatechol. 2,4-Dichlorophenol + Oxygen + NADPH + H+ <=> 3,5-Dichlorocatechol + NADP+ + H2O (R03997, EC 1.14.13.20). Catalysed by 2,4-dichlorophenol 6-monooxygenase: NYE86_28185.
  4-Chlorophenol => 4-Chlorocatechol. 4-Chlorophenol + Oxygen + NADPH + H+ <=> 4-Chlorocatechol + NADP+ + H2O (R05441, EC 1.14.13.20). Catalysed by 2,4-dichlorophenol 6-monooxygenase: NYE86_28185.
  cis-4-Carboxymethylenebut-2-en-4-olide => 2-Maleylacetate. cis-4-Carboxymethylenebut-2-en-4-olide + H2O <=> 2-Maleylacetate (R03893, EC 3.1.1.45). Catalysed by carboxymethylenebutenolidase: NYE86_03110.
  Protoanemonin => cis-Acetylacrylate. Protoanemonin + H2O <=> cis-Acetylacrylate (R05510, EC 3.1.1.45). Catalysed by carboxymethylenebutenolidase: NYE86_03110.
  beta-1,2,3,4,5,6-Hexachlorocyclohexane => beta-2,3,4,5,6-Pentachlorocyclohexanol. beta-1,2,3,4,5,6-Hexachlorocyclohexane + H2O <=> beta-2,3,4,5,6-Pentachlorocyclohexanol + Hydrochloric acid (R07669, EC 3.8.1.5). Catalysed by haloalkane dehalogenase: NYE86_29925.
  beta-2,3,4,5,6-Pentachlorocyclohexanol => beta-2,3,5,6-Tetrachloro-1,4-cyclohexanediol. beta-2,3,4,5,6-Pentachlorocyclohexanol + H2O <=> beta-2,3,5,6-Tetrachloro-1,4-cyclohexanediol + Hydrochloric acid (R07670, EC 3.8.1.5). Catalysed by haloalkane dehalogenase: NYE86_29925.
  2,3,5-Trichlorodienelactone => 2,3,5-Trichloromaleylacetate. 2,3,5-Trichlorodienelactone + H2O <=> 2,3,5-Trichloromaleylacetate (R09136, EC 3.1.1.45). Catalysed by carboxymethylenebutenolidase: NYE86_03110.
